Organism: Secale cereale
Source: MapMan bin assignment (PLAZA 5.0)

Genes assigned to this bin (1):
- GWHGASIY019844

MapMan bin: Solute transport > carrier-mediated transport > CDF superfamily > CDF family > iron/zinc cation transporter (Fe/Zn-CDF)
Identifier: 24.2.9.2.1
Parent bin: Solute transport > carrier-mediated transport > CDF superfamily > CDF family
